CD48
Organism: Gallus gallus

Receptors in cell-cell communication lists:
CD2: listed by ConnectomeDB2025; inferred from the human pair; PMID 12356317, 18287277
CD244: listed by ConnectomeDB2025; inferred from the human pair; PMID 15870174